1071947.4 (emmamglass/ProbioticsAndWomensHealth): Inositol phosphate metabolism
Organism: Pasteurella oralis
3 reactions and 2 genes.
The model file names no subsystems; reactions are grouped by the subsystem or pathway that their identifiers have in BiGG, VMH, KEGG or MetaCyc, so a group may be only a fragment of its pathway.
Identifiers like pmv:PMCN06_0682 are KEGG genes, often of other species, which seem to stand in for this genome's matching genes.

1. 1D-myo-Inositol 1-phosphate phosphohydrolase, EC 3.1.3.25
   Inositol 1-phosphate + H2O -> L-Inositol + Phosphate  (cytosol)
   Genes: pdag:4362423_00185

2. 1D-myo-Inositol 4-phosphate phosphohydrolase, EC 3.1.3.25
   Inositol 4-phosphate + H2O -> Phosphate + L-Inositol  (cytosol)
   Genes: pdag:4362423_00185

3. scyllo-inositol:NADP+ oxidoreductase, EC 1.1.1.-, 1.1.1.371
   scyllo-Inositol + NADP <-> 2-Inosose + NADPH + H+  (cytosol)
   Genes: pmv:PMCN06_0682